Mycolic acid biosynthesis in Mycobacterium lacus

Class: Lipid metabolism. Proteins placed by automatic annotation (unreviewed entries).

Member: enoyl-[acyl-carrier-protein] reductase (NADH) (EC 1.3.1.9). Genes: inhA (MLAC_13510, A0A1X1XL86)
  a 2,3-saturated acyl-CoA + NAD(+) = a (2E)-enoyl-CoA + NADH + H(+) [RHEA:18177]
  a 2,3-saturated acyl-[ACP] + NAD(+) = a (2E)-enoyl-[ACP] + NADH + H(+) [RHEA:10240]
Other members. Genes: kasA (MLAC_22590, A0A1X1XY34), kasB (MLAC_22600, A0A1X1XY80)
